A KEGG organism pathway
Organism: Solicola gregarius (Prokaryotes > Bacteria > Actinomycetota > Solicola)
Projected from a reference pathway through KEGG orthologs, so not all of it need apply to this organism.

Reactions:
  5-Aminopentanoate <=> 5-Oxopentanoate. 5-Aminopentanoate + 2-Oxoglutarate <=> 5-Oxopentanoate + L-Glutamate (R02274, EC 2.6.1.48). Catalysed by 4-aminobutyrate aminotransferase / (S)-3-amino-2-methylpropionate transaminase / 5-aminovalerate transaminase: gabT (L0C25_11025).
  5-Oxopentanoate <=> Glutarate. 5-Oxopentanoate + NAD+ + H2O <=> Glutarate + NADH + H+ (R02401, EC 1.2.1.20). Catalysed by succinate-semialdehyde dehydrogenase / glutarate-semialdehyde dehydrogenase: L0C25_14615, L0C25_15085, L0C25_19380.
  (S)-2-Hydroxyglutarate => 2-Oxoglutarate. (S)-2-Hydroxyglutarate + Quinone <=> 2-Oxoglutarate + Hydroquinone (R12217, EC 1.1.5.13). Catalysed by (S)-2-hydroxyglutarate dehydrogenase: lhgO (L0C25_09195), lhgO (L0C25_19225).
  Glutaryl-CoA => Crotonoyl-CoA. Glutaryl-CoA + Electron-transferring flavoprotein <=> Crotonoyl-CoA + Reduced electron-transferring flavoprotein + CO2 (R02488, EC 1.3.8.6). Catalysed by glutaryl-CoA dehydrogenase: L0C25_11040.
  Crotonoyl-CoA => (S)-3-Hydroxybutanoyl-CoA. (S)-3-Hydroxybutanoyl-CoA <=> Crotonoyl-CoA + H2O (R03026, EC 4.2.1.17). Catalysed by enoyl-CoA hydratase: L0C25_02790; 3-hydroxyacyl-CoA dehydrogenase / enoyl-CoA hydratase / 3-hydroxybutyryl-CoA epimerase: L0C25_08940.
  (S)-3-Hydroxybutanoyl-CoA <=> Acetoacetyl-CoA. (S)-3-Hydroxybutanoyl-CoA + NAD+ <=> Acetoacetyl-CoA + NADH + H+ (R01975, EC 1.1.1.35). Catalysed by 3-hydroxyacyl-CoA dehydrogenase / enoyl-CoA hydratase / 3-hydroxybutyryl-CoA epimerase: L0C25_08940.
  Acetoacetyl-CoA => Acetyl-CoA. 2 Acetyl-CoA <=> CoA + Acetoacetyl-CoA (R00238, EC 2.3.1.9). Catalysed by acetyl-CoA C-acetyltransferase: L0C25_02310, L0C25_08945, L0C25_17165, L0C25_20455.
  L-Lysine <=> D-Lysine (R00460, EC 5.1.1.10). Catalysed by amino-acid racemase: L0C25_08805.
  Enzyme N6-(dihydrolipoyl)lysine => Enzyme N6-(lipoyl)lysine. Enzyme N6-(dihydrolipoyl)lysine + NAD+ <=> Enzyme N6-(lipoyl)lysine + NADH + H+ (R07618, EC 1.8.1.4). Catalysed by dihydrolipoyl dehydrogenase: lpdA (L0C25_12815), lpdA (L0C25_23510).
  4-Trimethylammoniobutanal => 4-Trimethylammoniobutanoate. 4-Trimethylammoniobutanal + NAD+ + H2O <=> 4-Trimethylammoniobutanoate + NADH + H+ (R03283, EC 1.2.1.3). Catalysed by aldehyde dehydrogenase (NAD+): L0C25_09380, L0C25_15665.

This pathway is Lysine degradation - Solicola gregarius.
KEGG pathway sgrg00310
Class: Metabolism > Amino acid metabolism
